tricin biosynthesis

Organism: Linum usitatissimum
Source: FlaxCyc enzyme list, placed on PMN pathways by enzyme name (computationally predicted pathway/genome database)

Identifier: PWY-7995
Pathway class: Flavonol Biosynthesis
Linked pathways: (2S)-naringenin -> flavonoid biosynthesis
Expected taxonomic range: Magnoliopsida
Expected taxonomic range: Magnoliopsida
References: PMID 26082402, 20730995, 25667313, 17350657, 17089164, 22705359, 20006366, 17943312

Summary (from the reference record of this pathway):
Tricin is a flavonoid typically distributed in sedges, palms, and grasses, including cereal crops such as rice (Oryza sativa), wheat (Triticum aestivum), barley (Hordeum vulgare), maize (Zea mays), and sorghum (Sorghum bicolor). It is found mostly as O-linked conjugates that serve as allelochemicals [PMID 20730995] and insect deterrents. Tricin is also found as a flavonoid monomer in monocot lignin, representing the first non-monolignol monomer involved in lignification [PMID 25667313]. Tricin is considered a major candidate to be developed as a nutraceutical because of its antioxidant [PMID 17350657], anticancer [PMID 17089164], anti-inflammatory [PMID 22705359], and cardiovascular-protective properties [PMID 20006366]. Tricin is produced in rice from the flavanone (2S)-naringenin, which is converted into the flavone apigenin. Two enzymatically distinct flavone synthases occur in plants - the soluble Fe2+/2-oxoglutarate-dependent dioxygenase EC 1.14.20.5, flavone synthase I, and the cytochrome P-450 EC 1.14.19.76, flavone synthase II. It has been shown that only the latter contributes to tricin formation, forming [PMID 26082402]. apigenin is hydroxylated at the C-3' position, followed by methylation of the hydroxyl group to form chrysoeriol. The main enzyme responsible for the hydroxylation is the cytochrmome P-450 CYP75B4, as a mutation in this gene results in complete absence of tricin derivatives [PMID 26082402]. The methylation can be catalyzed by a number of O-methyltransferases, such as ROMT-9 [PMID 26082402] and ROMT-15 [PMID 17943312]. CYP75B4 then catalyzes an additional hydroxylation, this time at position 5', forming selgin, which is methylated to tricin [PMID 26082402]. Note that tricin can also be formed from tricetin by the action of EC 2.1.1.175, tricin synthase, as described in tricetin methylation.

Reaction steps:
1. (2S)-naringenin + dioxygen + NADPH => apigenin + NADP+ + 2 H2O (EC 1.14.13; RXN-7650)
   enzyme: apigenin synthase, encoded by LUS10005878.G, LUS10005879.G
2. apigenin + a reduced [NADPH-hemoprotein reductase] + dioxygen => luteolin + an oxidized [NADPH-hemoprotein reductase] + H2O (EC 1.14.14.82; RXN66-587)
   no enzyme is linked to this step in the database
3. S-adenosyl-L-methionine + luteolin => H+ + S-adenosyl-L-homocysteine + chrysoeriol (EC 2.1.1.42; RXN-12616)
   no enzyme is linked to this step in the database
4. chrysoeriol + a reduced [NADPH-hemoprotein reductase] + dioxygen => 3'-O-methyltricetin + an oxidized [NADPH-hemoprotein reductase] + H2O (EC 1.14.14.M29; RXN-19652)
   no enzyme is linked to this step in the database
5. S-adenosyl-L-methionine + 3'-O-methyltricetin => H+ + S-adenosyl-L-homocysteine + 3',5'-O-dimethyltricetin (EC 2.1.1.169; RXN-11583)
   no enzyme is linked to this step in the database

Genes (2): LUS10005878.G, LUS10005879.G
